α-linolenate biosynthesis I (plants and red algae)

Organism: Chromochloris zofingiensis
Source: CzofingiensisCyc enzyme list, placed on PMN pathways by enzyme name (computationally predicted pathway/genome database)

Identifier: PWY-5997
Pathway class: α-Linolenate Biosynthesis
Linked pathways: a [glycerolipid]-α-linolenate -> arachidonate biosynthesis I (6-desaturase, lower eukaryotes)
Evidence in the reference record: computational

Summary (from the reference record of this pathway):
General Background α-linolenate (often refferred to as simply linolenate) is a polyunsaturated fatty acid (18:3) that is an important constituent of plant membranes. It is also known as an ω-3 fatty acid, referring to the position of the first double bond from the methyl end of the fatty acid. Seed oils are the richest sources of α-linolenate, especially those of rapeseed (canola), soybeans, walnuts, flaxseed (Linseed), perilla, chia and hemp. It is also common in the lipids that are found in thylakoid membranes in the green leaves of broadleaf plants, and in cyanobacteria and alga [PMID 4621688, 414660]. α-linolenate is an essential fatty acid for animals, and is considered an essential dietary requirement for all mammals. About This Pathway In all plant tissues, the major glycerolipids are first synthesized using only palmityl (16:0) and oleoyl (18:1) acyl groups, the products of the plastidic saturated fatty acid synthesis (see palmitate biosynthesis II (bacteria and plants), stearate biosynthesis II (plants) and oleate biosynthesis I (plants)). Subsequent desaturation of the fatty acids to the highly unsaturated forms typical of the membranes of plant cells is carried while they are already attached to lipids. Most of the oleoyl-[acp] is released from the [acp]-moiety and exported from the plastid to the endoplasmic reticulum (ER), and is converted to oleoyl-CoA in the process by the plastidic acyl-CoA synthetase. The oleoyl-CoA is incorporated into lipids, forming a 1,2-diacyl-sn-glycerol-3-phosphate, a diacylglycerol, and a phosphatidylcholine. Further desaturation of the oleoyl groups to linoleoyl groups in the ER occurrs while incorporated into lipids. The first step, which produces a lipid linoleoyl group, is catalyzed by the fatty acyl Δ15 desaturase (endoplasmic reticulum), encoded by the FAD2 gene. The second step, which produces a lipid α-linolenoyl group, is catalyzed by the FAD3-encoded fatty acyl Δ15 desaturase (endoplasmic reticulum). A smaller portion of the oleoyl-[acp] molecules can be incorporated into a 1,2-diacyl-sn-glycerol-3-phosphate and a diacylglycerol within the chloroplast. In this case, the desaturation to a lipid linoleoyl group occurs by a plastidic desaturase, which is encoded by the FAD6 gene, and further desaturation into a lipid α-linolenoyl group is catalyzed by two plastidic desaturases, encoded by the FAD7 and FAD8 genes [PMID 12232435, 11814526].

Steps:
1. a [glycerolipid]-linoleate + 2 reduced ferredoxin [iron-sulfur] cluster + dioxygen + 2 H+ => a [glycerolipid]-α-linolenate + 2 oxidized ferredoxin [iron-sulfur] cluster + 2 H2O (EC 1.14.19.35; RXN-9667)
   enzyme: linolenoyl-lipid 15-desaturase, encoded by Cz06g28130, Cz04g31180
2. a [glycerolipid]-linoleate + 2 ferrocytochrome b5 + dioxygen + 2 H+ => a [glycerolipid]-α-linolenate + 2 ferricytochrome b5 + 2 H2O (EC 1.14.19.25; RXN-16046)
   enzyme: linolenoyl-lipid 15-desaturase, encoded by Cz06g28130, Cz04g31180

Genes (2): Cz06g28130, Cz04g31180
